Acetoin degradation in Candidatus Kurthia intestinigallinarum

Class: Ketone degradation. Proteins placed by automatic annotation (unreviewed entries).

Other members. Genes: QI30_00790 (A0A433RYP4)
